Fructose and mannose metabolism - Limihaloglobus sulfuriphilus
KEGG pathway pbas00051
Organism: Limihaloglobus sulfuriphilus (Prokaryotes > Bacteria > Planctomycetota > Limihaloglobus)
Projected from a reference pathway through KEGG orthologs, so not all of it need apply to this organism.
Only part of this genome's gene assignments is listed here.
Class: Metabolism > Carbohydrate metabolism

## GDP-Man biosynthesis, Fru-6P => GDP-Man (module M01000, partly present)
1. D-Fructose 6-phosphate <=> D-Mannose 6-phosphate. D-Mannose 6-phosphate <=> D-Fructose 6-phosphate (R00772, EC 5.3.1.8). Catalysed by mannose-6-phosphate isomerase: gmuF (SMSP2_00160).
2. D-Mannose 6-phosphate <=> D-Mannose 1-phosphate (R01818, EC 5.4.2.8). Catalysed by phosphomannomutase: algC (SMSP2_01735), glmM (SMSP2_02839).
3. D-Mannose 1-phosphate => GDP-mannose. Reaction R00885.

## Further reactions
- D-Fructose 6-phosphate => D-Fructose 1,6-bisphosphate. ATP + D-Fructose 6-phosphate <=> ADP + D-Fructose 1,6-bisphosphate (R00756, EC 2.7.1.11). Catalysed by 6-phosphofructokinase 1: pfp_1 (SMSP2_00302); ATP-dependent phosphofructokinase / diphosphate-dependent phosphofructokinase: pfp_2 (SMSP2_00337), pfp_3 (SMSP2_01429).
- D-Fructose 6-phosphate <=> D-Fructose 1,6-bisphosphate. Diphosphate + D-Fructose 6-phosphate <=> Orthophosphate + D-Fructose 1,6-bisphosphate (R00764, EC 2.7.1.90). Catalysed by ATP-dependent phosphofructokinase / diphosphate-dependent phosphofructokinase: pfp_2, pfp_3.
- D-Fructose 1,6-bisphosphate <=> D-Glyceraldehyde 3-phosphate. D-Fructose 1,6-bisphosphate <=> Glycerone phosphate + D-Glyceraldehyde 3-phosphate (R01068, EC 4.1.2.13). Catalysed by fructose-bisphosphate aldolase, class II: fda (SMSP2_00629); fructose-bisphosphate aldolase, class I: fbaB (SMSP2_01727).
- D-Glyceraldehyde 3-phosphate <=> Glycerone phosphate (R01015, EC 5.3.1.1). Catalysed by triosephosphate isomerase (TIM): tpiA (SMSP2_00497).
- D-Fructose 1-phosphate <=> Glycerone phosphate + D-Glyceraldehyde (R02568, EC 4.1.2.13). Catalysed by fructose-bisphosphate aldolase, class II: fda; fructose-bisphosphate aldolase, class I: fbaB.
- D-Fructose 1-phosphate => D-Fructose 1,6-bisphosphate. ATP + D-Fructose 1-phosphate <=> ADP + D-Fructose 1,6-bisphosphate (R13203, EC 2.7.1.56). Catalysed by 1-phosphofructokinase: pfkB (SMSP2_02667).
- Fructan => D-Fructose. Fructan(n+1) + H2O <=> D-Fructose + Fructan(n) (R00879, EC 3.2.1.80). Catalysed by fructan beta-fructosidase: sacC_2 (SMSP2_01351), sacC_3 (SMSP2_01896).
- L-Rhamnose <=> L-Rhamnulose (R02437, EC 5.3.1.14). Catalysed by L-rhamnose isomerase: rhaA (SMSP2_00406).
- L-Rhamnulose => L-Rhamnulose 1-phosphate. ATP + L-Rhamnulose <=> ADP + L-Rhamnulose 1-phosphate (R03014, EC 2.7.1.5). Catalysed by rhamnulokinase: rhaB (SMSP2_00410).
- D-Sorbitol <=> D-Fructose. D-Sorbitol + NAD+ <=> D-Fructose + NADH + H+ (R00875, EC 1.1.1.14). Catalysed by L-iditol 2-dehydrogenase: gutB (SMSP2_01033).
- L-Fucose <=> L-Fuculose (R03163, EC 5.3.1.25, 5.3.1.3). Catalysed by L-fucose/D-arabinose isomerase: fucI (SMSP2_02093).
- D-Allose 6-phosphate <=> D-Allulose 6-phosphate (R09030, EC 5.3.1.6). Catalysed by ribose 5-phosphate isomerase B: ywlF_1 (SMSP2_00808), ywlF_2 (SMSP2_01665), rpiB (SMSP2_02183).
- alpha-L-Fucopyranose <=> beta-L-Fucopyranose (R10764, EC 5.1.3.29). Catalysed by L-fucose mutarotase: fucU (SMSP2_02821).
- D-Mannitol 1-phosphate <=> D-Fructose 6-phosphate. D-Mannitol 1-phosphate + NAD+ <=> D-Fructose 6-phosphate + NADH + H+ (R00758, EC 1.1.1.17). Catalysed by mannitol-1-phosphate 5-dehydrogenase: mtlD (SMSP2_00515).
